# ABC transporters - Sorex araneus (European shrew)
KEGG pathway sara02010
Organism: Sorex araneus (European shrew) (Eukaryotes > Animals > Mammals > Eulipotyphla)
Projected from a reference pathway through KEGG orthologs, so not all of it need apply to this organism.
Class: Environmental Information Processing > Membrane transport

[Genes]
- CFTR (101556770): cystic fibrosis transmembrane conductance regulator [K05031; EC 5.6.1.6]
- ABCC8 (101548091): ATP-binding cassette subfamily C (CFTR/MRP) member 8 [K05032]
- ABCC9 (101559059): ATP-binding cassette sub-family C member 9 isoform X2 [K05033]
- ABCA1 (101543604): ATP-binding cassette sub-family A member 1 [K05641]
- ABCA2 (101537567): ATP-binding cassette, subfamily A (ABC1), member 2 [K05642]
- ABCA4 (101556754): ATP-binding cassette, subfamily A (ABC1), member 4 [K05644]
- ABCA7 (101555833): ATP-binding cassette, subfamily A (ABC1), member 7 [K05645]
- ABCA12 (101549512): ATP-binding cassette, subfamily A (ABC1), member 12 [K05646]
- ABCA13 (101547981): ATP binding cassette, subfamily A (ABC1), member 13 [K05647]
- ABCA5 (101542620): ATP-binding cassette, subfamily A (ABC1), member 5 [K05648]
- ABCA6 (101542349): ATP-binding cassette, subfamily A (ABC1), member 6 [K05649]
- ABCA8 (101541813): ATP-binding cassette, subfamily A (ABC1), member 8 [K05650]
- ABCA9 (101542076): ATP-binding cassette, subfamily A (ABC1), member 9 [K05651]
- TAP1 (101544289): ATP-binding cassette, subfamily B (MDR/TAP), member 2 [K05653; EC 7.4.2.14]
- TAP2 (101558640): ATP-binding cassette, subfamily B (MDR/TAP), member 3 [K05654; EC 7.4.2.14]
- ABCB8 (101547539): ATP-binding cassette, subfamily B (MDR/TAP), member 8 [K05655]
- ABCB9 (101553432): ATP-binding cassette sub-family B member 9 [K05656]
- ABCB10 (101554256): ATP-binding cassette, subfamily B (MDR/TAP), member 10 [K05657]
- ABCB1 (101545550): multidrug resistance protein 1 [K05658; EC 7.6.2.2]
- ABCB4 (101550735): ATP-binding cassette, subfamily B (MDR/TAP), member 4 [K05659; EC 7.6.2.2]
- ABCB5 (101542387): ATP-binding cassette, subfamily B (MDR/TAP), member 5 [K05660]
- ABCB6 (101539367): ATP-binding cassette, subfamily B (MDR/TAP), member 6 [K05661]
- ABCB7 (101540786): ATP-binding cassette, subfamily B (MDR/TAP), member 7 [K05662]
- ABCB11 (101539818): bile salt export pump [K05664]
- ABCC1 (101537709): multidrug resistance-associated protein 1 [K05665; EC 7.6.2.3]
- ABCC2 (101539184): ATP-binding cassette, subfamily C (CFTR/MRP), member 2 [K05666]
- ABCC3 (101536934): ATP-binding cassette, subfamily C (CFTR/MRP), member 3 [K05667]
- ABCC6 (101537446): ATP-binding cassette, subfamily C (CFTR/MRP), member 6 [K05669]
- ABCC11 (101545450): ATP-binding cassette, subfamily C (CFTR/MRP), member 11 [K05671]
- ABCC4 (101550486): ATP-binding cassette, subfamily C (CFTR/MRP), member 4 [K05673]
- ABCC10 (101557783): ATP-binding cassette, subfamily C (CFTR/MRP), member 10 [K05674]
- ABCD1 (101549715): ATP-binding cassette, subfamily D (ALD), member 1 [K05675; EC 7.6.2.4]
- ABCD2 (101547329): ATP-binding cassette, subfamily D (ALD), member 2 [K05676; EC 7.6.2.4]
- ABCD3 (101539448): ATP-binding cassette, subfamily D (ALD), member 3 [K05677; EC 7.6.2.4]
- ABCD4 (101539263): ATP-binding cassette sub-family D member 4 [K05678; EC 7.6.2.8]
- ABCG1 (101541225): ATP-binding cassette sub-family G member 1 [K05679]
- ABCG4 (101552533): ATP-binding cassette, subfamily G (WHITE), member 4 [K05680]
- 101549101: ATP-binding cassette sub-family G member 2-like [K05681]
- ABCG5 (101558092): ATP-binding cassette, subfamily G (WHITE), member 5 (sterolin 1) [K05683]
- ABCG8 (101557820): ATP-binding cassette, subfamily G (WHITE), member 8 (sterolin 2) [K05684]
